Oxidative phosphorylation in Marinobacter lipolyticus SM19

Class: Energy metabolism. Proteins placed by automatic annotation (unreviewed entries).

Member: cytochrome-c oxidase (EC 7.1.1.9). Genes: MARLIPOL_10711 (R8B0J5), MARLIPOL_08924 (R8B2W3)
  4 Fe(II)-[cytochrome c] + O2 + 8 H(+)(in) = 4 Fe(III)-[cytochrome c] + 2 H2O + 4 H(+)(out) [RHEA:11436]
Other members. Genes: MARLIPOL_08939 (R8B2Q1)
